UMP biosynthesis via salvage pathway in Kribbella jiaozuonensis

Class: Pyrimidine metabolism. Proteins placed by automatic annotation (unreviewed entries).

Sub-pathway: UMP from uracil
Step 1 of 1: uracil phosphoribosyltransferase (EC 2.4.2.9). Genes: upp (FDA38_00005, A0A4U3M061)
  UMP + diphosphate = 5-phospho-alpha-D-ribose 1-diphosphate + uracil [RHEA:13017]
